Amino acid metabolism > amino acid racemization
Aquilegia oxysepala, MapMan bin assignment (PLAZA 5.0)

Identifier: 4.3
Parent bin: Amino acid metabolism
Child terms with annotated genes: Amino acid metabolism > amino acid racemization > PLP-dependent serine racemase (1); Amino acid metabolism > amino acid racemization > PLP-independent amino acid racemase (2)

Amino acid metabolism > amino acid racemization > PLP-dependent serine racemase (1):
Aqoxy5G04005

Amino acid metabolism > amino acid racemization > PLP-independent amino acid racemase (2):
Aqoxy4G00454, Aqoxy5G00530
